Pathway: Butanoate metabolism - Lodderomyces beijingensis
KEGG pathway lbg00650
Organism: Lodderomyces beijingensis (Eukaryotes > Fungi > Ascomycetes > Pichiomycetes)
The steps and any description are KEGG's general ones. This genome's genes are matched to them by orthology.
Class: Metabolism > Carbohydrate metabolism

[GABA (gamma-Aminobutyrate) shunt (module M00027, complete in this genome)]
(1) L-Glutamate => 4-Aminobutanoate. L-Glutamate <=> 4-Aminobutanoate + CO2 (R00261, EC 4.1.1.15). Catalysed by glutamate decarboxylase: GAD1 (92205929), LODBEIA_P22580 (92207454).
(2) 4-Aminobutanoate <=> Succinate semialdehyde. 4-Aminobutanoate + 2-Oxoglutarate <=> Succinate semialdehyde + L-Glutamate (R01648, EC 2.6.1.19). Catalysed by 4-aminobutyrate aminotransferase / (S)-3-amino-2-methylpropionate transaminase: UGA1 (92209548), UGA11 (92209802).
(3) Succinate semialdehyde => Succinate. Succinate semialdehyde + NAD+ + H2O <=> Succinate + NADH + H+ (R00713, EC 1.2.1.16). Catalysed by succinate-semialdehyde dehydrogenase / glutarate-semialdehyde dehydrogenase: UGA2 (92208026), LODBEIA_P35220 (92208718). Alternatively: Succinate semialdehyde + NADP+ + H2O <=> Succinate + NADPH + H+ (R00714, EC 1.2.1.16, 1.2.1.79). Catalysed by succinate-semialdehyde dehydrogenase / glutarate-semialdehyde dehydrogenase: UGA2, LODBEIA_P35220.

[Further reactions]
- Acetyl-CoA <=> Acetoacetyl-CoA. 2 Acetyl-CoA <=> CoA + Acetoacetyl-CoA (R00238, EC 2.3.1.9). Catalysed by acetyl-CoA C-acetyltransferase: ERG10 (92209562).
- Acetoacetyl-CoA + Acetyl-CoA => (S)-3-Hydroxy-3-methylglutaryl-CoA. (S)-3-Hydroxy-3-methylglutaryl-CoA + CoA <=> Acetyl-CoA + H2O + Acetoacetyl-CoA (R01978, EC 2.3.3.10). Catalysed by hydroxymethylglutaryl-CoA synthase: ERG13 (92207090).
- Acetoacetate <=> Acetoacetyl-CoA. Succinyl-CoA + Acetoacetate <=> Succinate + Acetoacetyl-CoA (R00410, EC 2.8.3.5). Catalysed by 3-oxoacid CoA-transferase: LODBEIA_P36920 (92208888).
- Pyruvate => (S)-2-Acetolactate. (S)-2-Acetolactate + CO2 <=> 2 Pyruvate (R00226, EC 2.2.1.6). Catalysed by acetolactate synthase I/II/III large subunit: ILV2 (92208917); acetolactate synthase I/III small subunit: ILV6 (92210088).
- 2-Oxoglutarate => 2-Hydroxyglutarate. 2-Hydroxyglutarate + FAD <=> 2-Oxoglutarate + FADH2 (R03534, EC 1.1.99.2). Catalysed by 2-hydroxyglutarate dehydrogenase: LODBEIA_P04980 (92205694).

[Modules complete in this genome]
- GABA (gamma-Aminobutyrate) shunt (M00027)
